Organism: Thermococcus guaymasensis DSM 11113. Proteins placed by automatic annotation (unreviewed entries).

Sub-pathway: L-tryptophan from chorismate
Step 5 of 5: tryptophan synthase (EC 4.2.1.20). Genes: trpB (X802_02425, A0A0X1KIS6)
  (1S,2R)-1-C-(indol-3-yl)glycerol 3-phosphate + L-serine = D-glyceraldehyde 3-phosphate + L-tryptophan + H2O [RHEA:10532]

Pathway: L-tryptophan biosynthesis (amino-acid biosynthesis) in Thermococcus guaymasensis DSM 11113.
